Ubiquinone and other terpenoid-quinone biosynthesis in Nocardia concava NBRC 100430
Subsystem of 1206741.4 (emmamglass/ProbioticsAndWomensHealth), a genome-scale metabolic model of Nocardia concava NBRC 100430. It holds 25 reactions and 89 genes.
The model file names no subsystems; reactions are grouped by the subsystem or pathway that their identifiers have in BiGG, VMH, KEGG or MetaCyc, so a group may be only a fragment of its pathway.
Gene identifiers with a prefix, such as thep:DYI95_001560, appear to be sequence matches in KEGG and can belong to other species.

reaction | equation | compartment | EC | gene rule | PMID
Tyrosine Transaminase | L-Tyrosine + 2-Oxoglutarate <-> p-hydroxyphenylpyruvate + L-Glutamate | cytosol | 2.6.1.1, 2.6.1.5, 2.6.1.57 | thep:DYI95_001560 or nsr:NS506_00845 or sfk:KY5_0651 or nbr:O3I_017180 or nsr:NS506_03108 or nsr:NS506_03497 or nsr:NS506_00996 | -
4-Hydroxyphenylpyruvate-Dioxygenase-Rxn.E | O2 + p-hydroxyphenylpyruvate -> CO2 + Homogentisate | cytosol | 1.13.11.27 | nsr:NS506_07851 | -
R07501 | 2-Methyl-6-phytylquinol + S-Adenosyl-L-methionine -> 2,3-Dimethyl-5-phytylquinol + S-Adenosyl-homocysteine + H+ | cytosol | 2.1.1.-, 2.1.1.295 | vap:Vapar_5778 or mfo:Metfor_1715 | -
R08774 | 2-Polyprenyl-6-methoxy-1,4-benzoquinone + S-Adenosyl-L-methionine <-> 2-Polyprenyl-3-methyl-6-methoxy-1,4-benzoquinone + S-Adenosyl-homocysteine + H+ | cytosol | 2.1.1.201 | mym:A176_003386 or nah:F5544_20675 or noz:DMB37_36850 or mac:MA_1319 or bic:LMTR13_05175 or eyy:EGYY_26510 or pfla:Pflav_074510 or esj:SJ05684_b56260 or nsr:NS506_00074 or nsr:NS506_07254 or nii:Nit79A3_2688 or dku:Desku_2176 or opr:Ocepr_1200 or hsn:DV733_15275 or dau:Daud_1087 or noa:BKM31_30200 or lxl:KDY119_02668 or eke:EK0264_05325 or dein:DAAJ005_08940 or scw:TU94_03795 or wcf:C6P13_00630 | -
S-Adenosyl-L-Methione:Demethylmenaquinone Methyltransferase | 2dmmq7 + S-Adenosyl-L-methionine <-> S-Adenosyl-homocysteine + H+ + mql7 | cytosol | 2.1.1.163 | mym:A176_003386 or nah:F5544_20675 or noz:DMB37_36850 or mac:MA_1319 or bic:LMTR13_05175 or eyy:EGYY_26510 or pfla:Pflav_074510 or esj:SJ05684_b56260 or nsr:NS506_00074 or nsr:NS506_07254 or nii:Nit79A3_2688 or dku:Desku_2176 or opr:Ocepr_1200 or hsn:DV733_15275 or dau:Daud_1087 or noa:BKM31_30200 or lxl:KDY119_02668 or eke:EK0264_05325 or dein:DAAJ005_08940 or scw:TU94_03795 or wcf:C6P13_00630 | -
S-adenosyl-L-methione:demethylmenaquinol methyltransferase | Demethylmenaquinol + S-Adenosyl-L-methionine <-> S-Adenosyl-homocysteine + H+ + Menaquinol | cytosol | 2.1.1.163 | mym:A176_003386 or nah:F5544_20675 or noz:DMB37_36850 or mac:MA_1319 or bic:LMTR13_05175 or eyy:EGYY_26510 or pfla:Pflav_074510 or esj:SJ05684_b56260 or nsr:NS506_00074 or nsr:NS506_07254 or nii:Nit79A3_2688 or dku:Desku_2176 or opr:Ocepr_1200 or hsn:DV733_15275 or dau:Daud_1087 or noa:BKM31_30200 or lxl:KDY119_02668 or eke:EK0264_05325 or dein:DAAJ005_08940 or scw:TU94_03795 or wcf:C6P13_00630 | -
R05614 | 2-Octaprenyl-3-methyl-5-hydroxy-6-methoxy-1,4-benzoquinone + S-Adenosyl-L-methionine <-> Ubiquinone-8 + S-Adenosyl-homocysteine + 3 H+ | cytosol | 2.1.1.64 | mfla:GO485_22345 or sus:Acid_7436 or cid:P73_1401 or nwr:E3U44_15350 or blas:BSY18_2219 or meti:DK427_06210 or dma:DMR_39330 or samy:DB32_003931 or cdx:CDES_06230 | -
S-Adenosyl-L-Methionine:3-(All-Trans-Octaprenyl)Benzene-1,2-Diol 2-O-Methyltransferase | 2-Octaprenyl-6-hydroxyphenol + S-Adenosyl-L-methionine <-> 2-Octaprenyl-6-methoxyphenol + S-Adenosyl-homocysteine + H+ | cytosol | 2.1.1.222 | mfla:GO485_22345 or sus:Acid_7436 or cid:P73_1401 or nwr:E3U44_15350 or blas:BSY18_2219 or meti:DK427_06210 or dma:DMR_39330 or samy:DB32_003931 or cdx:CDES_06230 | -
S-Adenosyl-L-Methionine:3-Polyprenylcatechol 1-O-Methyltransferase; | 3-Polyprenylcatechol + S-Adenosyl-L-methionine <-> 2-Polyprenyl-6-methoxyphenol + S-Adenosyl-homocysteine + H+ | cytosol | 2.1.1.-, 2.1.1.222 | mfla:GO485_22345 or sus:Acid_7436 or cid:P73_1401 or nwr:E3U44_15350 or blas:BSY18_2219 or meti:DK427_06210 or dma:DMR_39330 or samy:DB32_003931 or cdx:CDES_06230 | -
R08781 | 2-Polyprenyl-3-methyl-5-hydroxy-6-methoxy-1,4-benzoquinone + S-Adenosyl-L-methionine <-> S-Adenosyl-homocysteine + Q | cytosol | 2.1.1.114, 2.1.1.64 | mfla:GO485_22345 or sus:Acid_7436 or cid:P73_1401 or nwr:E3U44_15350 or blas:BSY18_2219 or meti:DK427_06210 or dma:DMR_39330 or samy:DB32_003931 or cdx:CDES_06230 | -
Nadh:Menaquinone Oxidoreductase | mql7 + NADH + H+ <-> Menaquinol + NAD | cytosol | 1.6.5.2 | nod:FOH10_10695 or mep:MPQ_2619 or vma:VAB18032_26070 or mez:Mtc_0686 or aab:A4R43_40970 or jli:EXU32_14810 or dat:HRM2_16600 or amq:AMETH_4195 or srj:SRO_1644 or scy:SCATT_01990 or spav:Spa2297_23935 or nod:FOH10_23105 or mbd:MEBOL_003870 or spri:SPRI_1448 or nko:Niako_0500 or mcab:HXZ27_29095 or bgd:bgla_1g33160 or salu:DC74_7966 or rmg:Rhom172_2379 or ebi:EbC_03980 or pseh:XF36_10255 or palg:HFP57_07325 or dko:I596_93 or esj:SJ05684_b55300 or nsr:NS506_00249 | -
rxn03397_c | 2-Octaprenyl-6-methoxy-1,4-benzoquinone + S-Adenosyl-L-methionine -> 2-Octaprenyl-3-methyl-6-methoxy-1,4-benzoquinone + S-Adenosyl-homocysteine + H+ | cytosol | 2.1.1.201 | mym:A176_003386 or nah:F5544_20675 or noz:DMB37_36850 or mac:MA_1319 or bic:LMTR13_05175 or eyy:EGYY_26510 or pfla:Pflav_074510 or esj:SJ05684_b56260 or nsr:NS506_00074 or nsr:NS506_07254 or nii:Nit79A3_2688 or dku:Desku_2176 or opr:Ocepr_1200 or hsn:DV733_15275 or dau:Daud_1087 or noa:BKM31_30200 or lxl:KDY119_02668 or eke:EK0264_05325 or dein:DAAJ005_08940 or scw:TU94_03795 or wcf:C6P13_00630 | -
4-hydroxy-3-polyprenylbenzoate carboxy-lyase | 2-Polyprenylphenol + CO2 <-> 4-Hydroxy-3-polyprenylbenzoate + H+ | cytosol | 4.1.1.- | din:Selin_2041 or salu:DC74_21 or cai:Caci_3656 or amyc:CU254_28345 | -
4-Hydroxybenzoyl-CoA hydrolase | 4-Hydroxybenzoyl-CoA + H2O -> CoA + H+ + 4-Hydroxybenzoate | cytosol | 3.1.2.23 | psc:A458_14700 or mhyd:GTQ55_04770 | -
Menf | Chorismate <-> Isochorismate | cytosol | 5.4.4.2, 5.4.99.6 | nsr:NS506_01051 or nsr:NS506_05410 | -
Sephchc Synthase | 2-Oxoglutarate + H+ + Isochorismate -> CO2 + 2-Succinyl-5-enolpyruvyl-6-hydroxy-3-cyclohexene-1-carboxylate | cytosol | 2.2.1.9 | nsr:NS506_00082 or nsr:NS506_05408 | -
5-Enolpyruvoyl-6-Hydroxy-2-Succinylcyclohex-3-Ene-1-Carboxylate Pyruvate-Lyase [(1R,6R)-6-Hydroxy-2-Succinylcyclohexa-2,4-Diene-1-Carboxylate-Forming] | 2-Succinyl-5-enolpyruvyl-6-hydroxy-3-cyclohexene-1-carboxylate -> SHCHC + Pyruvate | cytosol | 4.2.99.20 | sti:Sthe_3023 | -
(1R,6R)-6-hydroxy-2-succinylcyclohexa-2,4-diene-1-carboxylate hydrolyase (2-succinylbenzoate-forming) | SHCHC -> H2O + Succinylbenzoate | cytosol | 4.2.1.113 | nsr:NS506_00468 or mli:MULP_00927 | -
O-Succinylbenzoate:CoA ligase (AMP-forming) | Succinylbenzoate + ATP + CoA -> Succinylbenzoyl-CoA + PPi + AMP + H+ | cytosol | 6.2.1.26 | nsr:NS506_05409 or nsr:NS506_00090 | -
Naphthoate Synthase | H+ + Succinylbenzoyl-CoA <-> H2O + 1,4-Dihydroxy-2-naphthoyl-CoA | cytosol | 4.1.3.36 | nsr:NS506_00085 | -
1,4-dihydroxy-2-naphthoyl-CoA hydrolase | 1,4-Dihydroxy-2-naphthoyl-CoA + H2O -> CoA + H+ + 1-4-Dihydroxy-2-naphthoate | cytosol | 3.1.2.28 | pcon:B0A89_11740 or aum:AURMO_00836 or nsr:NS506_05237 or nbr:O3I_032470 | -
rxn04673 | 1-4-Dihydroxy-2-naphthoate + Phytyl diphosphate -> Demethylphylloquinone + CO2 + PPi + 2 H+ | cytosol | 2.5.1.- | rbh:B4966_01775 or nsr:NS506_00100 | -
rxn04674 | Demethylphylloquinone + S-Adenosyl-L-methionine -> Vitamin K1 + S-Adenosyl-homocysteine + H+ | cytosol | 2.1.1.163 | mym:A176_003386 or nah:F5544_20675 or noz:DMB37_36850 or mac:MA_1319 or bic:LMTR13_05175 or eyy:EGYY_26510 or pfla:Pflav_074510 or esj:SJ05684_b56260 or nsr:NS506_00074 or nsr:NS506_07254 or nii:Nit79A3_2688 or dku:Desku_2176 or opr:Ocepr_1200 or hsn:DV733_15275 or dau:Daud_1087 or noa:BKM31_30200 or lxl:KDY119_02668 or eke:EK0264_05325 or dein:DAAJ005_08940 or scw:TU94_03795 or wcf:C6P13_00630 | -
RXN-2562 | delta-Tocopherol + S-Adenosyl-L-methionine -> beta-Tocopherol + S-Adenosyl-homocysteine + H+ | cytosol | 2.1.1.95 | cig:E7741_08695 or cthe:Chro_0307 | -
S-adenosyl-L-methionine:gamma-tocopherol 5-O-methyltransferase | gamma-Tocopherol + S-Adenosyl-L-methionine -> Vitamin E + S-Adenosyl-homocysteine + H+ | cytosol | 2.1.1.95 | cig:E7741_08695 or cthe:Chro_0307 | -